AMP biosynthesis via de novo pathway in Flavobacterium cellulosilyticum

Class: Purine metabolism. Proteins placed by automatic annotation (unreviewed entries).

Sub-pathway: AMP from IMP
Step 1 of 2: adenylosuccinate synthase (EC 6.3.4.4). Genes: purA (E0F76_11970, A0A4R5CBQ6)
  IMP + L-aspartate + GTP = N(6)-(1,2-dicarboxyethyl)-AMP + GDP + phosphate + 2 H(+) [RHEA:15753]
Step 2 of 2: adenylosuccinate lyase (EC 4.3.2.2). Genes: E0F76_06290 (A0A4R5CK50)
  N(6)-(1,2-dicarboxyethyl)-AMP = fumarate + AMP [RHEA:16853]
  (2S)-2-[5-amino-1-(5-phospho-beta-D-ribosyl)imidazole-4-carboxamido]succinate = 5-amino-1-(5-phospho-beta-D-ribosyl)imidazole-4-carboxamide + fumarate [RHEA:23920]
